Selenocompound metabolism in unclassified Ruminococcaceae (metagenomic species pangenome msp_1013)
Subsystem of Gut microbiome atlas model msp_1013, a genome-scale metabolic model of unclassified Ruminococcaceae (metagenomic species pangenome msp_1013). It holds 5 reactions.
The model file names no subsystems; reactions are grouped by the subsystem or pathway that their identifiers have in BiGG, VMH, KEGG or MetaCyc, so a group may be only a fragment of its pathway.

1. Selenomethionine methanethiol-lyase (deaminating), EC 4.4.1.11
   H2O + Selenomethionine ⇌ NH3 + 2-Oxobutyrate + Methaneselenol  (cytosol)

2. O-Succinyl-L-homoserine succinate-lyase (adding cysteine), EC 2.5.1.48
   Selenocysteine + O-Succinylhomoserine ⇌ Succinate + H+ + Selenocystathionine  (cytosol)

3. Selenocystathionine L-homocysteine-lyase (deaminating), EC 4.4.1.8
   H2O + Selenocystathionine → NH3 + Pyruvate + Selenohomocysteine  (cytosol)

4. O-Phosphorylhomoserine succinate-lyase (adding cysteine), EC 2.5.1.48
   Selenocysteine + O-Phosphorylhomoserine ⇌ Phosphate + H+ + Selenocystathionine  (cytosol)

5. Hydrogen selenide:NADP+ oxidoreductase, EC 1.8.1.-
   3 NADPH + 3 H+ + Selenite → 3 H2O + 3 NADP + Selenide  (cytosol)